# Phenylalanine, tyrosine and tryptophan biosynthesis - Nocardioides pymetrozini R1-1
KEGG pathway npk00400
Organism: Nocardioides pymetrozini R1-1
Genes are placed on KEGG's reference pathway by orthology. The organism may not use every step.
Only part of this genome's gene assignments is listed here.
Class: Metabolism > Amino acid metabolism

[Reactions]
- 2-Dehydro-3-deoxy-D-arabino-heptonate 7-phosphate => 3-Dehydroquinate. 2-Dehydro-3-deoxy-D-arabino-heptonate 7-phosphate <=> 3-Dehydroquinate + Orthophosphate (R03083, EC 4.2.3.4). Catalysed by 3-dehydroquinate synthase: aroB (ACJ5H2_11365).
